A KEGG organism pathway
Organism: Streptococcus sp. NPS 308 (Prokaryotes > Bacteria > Bacilli > Streptococcus)
Genes are placed on KEGG's reference pathway by orthology. The organism may not use every step.

## Genes
  eno (SNAG_0977): enolase [K01689; EC 4.2.1.11]
  pnp (SNAG_1484): polyribonucleotide nucleotidyltransferase [K00962; EC 2.7.7.8]
  rnr (SNAG_1176): ribonuclease R [K12573; EC 3.1.13.1]
  cshA_2 (SNAG_1408): DEAD-box ATP-dependent RNA helicase CshA [K05592; EC 5.6.2.7]
  rny (SNAG_1512): ribonuclease Y [K18682; EC 3.1.-.-]
  rnjB (SNAG_1443): ribonuclease J 2 [K12574; EC 3.1.-.-]
  SNAG_1766: ribonuclease J 1 [K12574; EC 3.1.-.-]
  pfkA (SNAG_1149): 6-phosphofructokinase [K00850; EC 2.7.1.11]
  dnaK (SNAG_0396): chaperone protein DnaK [K04043]
  groL (SNAG_0430): 60 kDa chaperonin [K04077; EC 5.6.1.7]

The pathway described above: RNA degradation - Streptococcus sp. NPS 308
KEGG pathway strn03018
Class: Genetic Information Processing > Folding, sorting and degradation
